NAD Metabolism in Lachnoclostridium phytofermentans ISDg
Subsystem of EMBL GEMs Lachnoclostridium phytofermentans ISDg, a genome-scale metabolic model of Lachnoclostridium phytofermentans ISDg. It holds 5 reactions and 4 genes.
The model file names no subsystems; reactions are grouped by the subsystem or pathway that their identifiers have in BiGG, VMH, KEGG or MetaCyc, so a group may be only a fragment of its pathway.

- ATP + Deamino-NAD+ + L-Glutamine + H2O → AMP + L-Glutamate + H+ + Nicotinamide adenine dinucleotide + Diphosphate in the cytosol. Nicotinate-mononucleotide adenylyltransferase (EC 6.3.5.1), encoded by WP_012201428.1.
- H2O + NMN → Phosphate + N Ribosylnicotinamide C11H15N2O5 in the cytosol. Nicotinamide ribonucleotide phosphohydrolase (EC 3.1.3.5), encoded by WP_012200003.1 or WP_081428507.1.
- Phosphate + N Ribosylnicotinamide C11H15N2O5 ⇌ H+ + Nicotinamide + Alpha-D-Ribose 1-phosphate in the cytosol. Purine nucleoside phosphorylase (EC 2.4.2.1), encoded by WP_041703891.1.
- H+ + Nicotinate + Alpha-D-Ribose 1-phosphate → Phosphate + Nicotinate D-ribonucleoside in the cytosol. Nucleotide phosphatase (EC 2.4.2.1), encoded by WP_041703891.1.
- ATP + Nicotinate D-ribonucleoside → ADP + H+ + Nicotinate D-ribonucleotide in the cytosol. Nicotinate D-ribonucleotide synthase (ATP) (EC 2.7.1.173), encoded by WP_012200003.1 or WP_081428507.1.

Genes: WP_012201428.1, WP_012200003.1, WP_081428507.1, WP_041703891.1